# RNA processing > RNA modification > tRNA maturation > tRNA methylation > TRM6-TRM61 tRNA adenine-methyltransferase complex

Organism: Physcomitrium patens
Source: MapMan bin assignment (MapMan store resource 542)

RNA processing > RNA modification > tRNA maturation > tRNA methylation > TRM6-TRM61 tRNA adenine-methyltransferase complex > component TRM61 (1):
pp3c18_5220v3.1

RNA processing > RNA modification > tRNA maturation > tRNA methylation > TRM6-TRM61 tRNA adenine-methyltransferase complex > component TRM6 (1):
- pp3c13_19410v3.1

Identifier: 16.2.4.12.1
Parent bin: RNA processing > RNA modification > tRNA maturation > tRNA methylation
Child terms with annotated genes: RNA processing > RNA modification > tRNA maturation > tRNA methylation > TRM6-TRM61 tRNA adenine-methyltransferase complex > component TRM61 (1); RNA processing > RNA modification > tRNA maturation > tRNA methylation > TRM6-TRM61 tRNA adenine-methyltransferase complex > component TRM6 (1)
